# Naphthalene degradation - Lactobacillus taiwanensis
KEGG pathway lta00626
Organism: Lactobacillus taiwanensis (Prokaryotes > Bacteria > Bacilli > Lactobacillus)
Projected from a reference pathway through KEGG orthologs, so not all of it need apply to this organism.
Class: Metabolism > Xenobiotics biodegradation and metabolism

[Reactions]
1-Hydroxymethylnaphthalene => 1-Naphthaldehyde. 1-Hydroxymethylnaphthalene + NAD+ <=> 1-Naphthaldehyde + NADH + H+ (R06917, EC 1.1.1.1). Catalysed by acetaldehyde dehydrogenase / alcohol dehydrogenase: adhE (H1A07_07575).
(2-Naphthyl)methanol => 2-Naphthaldehyde. (2-Naphthyl)methanol + NAD+ <=> 2-Naphthaldehyde + NADH + H+ (R06927, EC 1.1.1.1). Catalysed by acetaldehyde dehydrogenase / alcohol dehydrogenase: adhE.
